Oculootofacial Dysplasia
Mus musculus, Rat Genome Database disease ontology annotations

Identifier: DOID:9001156
Parent terms: is a imperforate anus; is a atrial heart septal defect; is a Craniofacial Abnormalities
Child terms with annotated genes: Burn-McKeown syndrome (1)
Evidence codes: ISO sequence orthology

Genes annotated directly (1):
- Txnl4a (thioredoxin-like 4A): ISO from ClinVar PMID:25434003
